Organism: Marchantia polymorpha
Source: MapMan bin assignment (PLAZA 5.0)

Genes assigned to this bin (1):
- Mapoly0023s0078

MapMan bin: Cellular respiration > oxidative phosphorylation > NADH dehydrogenase complex > non-core modules > component NDUFC1
Identifier: 2.4.1.4.6
Parent bin: Cellular respiration > oxidative phosphorylation > NADH dehydrogenase complex > non-core modules
